MapMan bin: RNA processing > pre-RNA splicing > spliceosome-associated non-snRNP MOS4-associated complex (MAC) > associated components > component CRN/MAC10
Species: Solanum lycopersicum
Database: MapMan bin assignment (MapMan store resource 539)
Identifier: 16.1.3.2.6
Parent bin: RNA processing > pre-RNA splicing > spliceosome-associated non-snRNP MOS4-associated complex (MAC) > associated components

Genes assigned to this bin (3):
- LOC101245441 (uncharacterized LOC101245441)
- LOC101263580 (uncharacterized LOC101263580)
- Solyc03g007560
